L-ascorbate biosynthesis in Nicotiana tabacum

Class: Cofactor biosynthesis. Proteins placed by automatic annotation (unreviewed entries).

Member: L-gulonolactone oxidase (EC 1.1.3.8). Genes: LOC107764580 (A0A1S3XF86), LOC107768458 (A0A1S3XSZ5), LOC107803386 (A0A1S4B1A6), LOC107811679 (A0A1S4BTK0)
  L-gulono-1,4-lactone + O2 = L-ascorbate + H2O2 + H(+) [RHEA:32363]
Other members. Genes: GLDHase (Q9FXL9), Q9SLW6
